Protein biosynthesis > organelle machinery > mitochondrial ribosome biogenesis > small ribosomal subunit proteome > component mS33
Lotus japonicus, MapMan bin assignment (MapMan store resource 543)

Identifier: 17.6.1.3.23
Parent bin: Protein biosynthesis > organelle machinery > mitochondrial ribosome biogenesis > small ribosomal subunit proteome

Genes assigned to this bin (1):
- lotjagi3g1v0381100
